L-phenylalanine degradation in Polyporus arcularius HHB13444

Class: Amino-acid degradation. Proteins placed by automatic annotation (unreviewed entries).

Other members. Genes: K466DRAFT_343769 (A0A5C3NVB2)
